Protoporphyrin-IX biosynthesis in Gracilibacillus thailandensis

Class: Porphyrin-containing compound metabolism. Proteins placed by automatic annotation (unreviewed entries).

Sub-pathway: 5-aminolevulinate from L-glutamyl-tRNA(Glu)
Step 1 of 2: glutamyl-tRNA reductase (EC 1.2.1.70). Genes: hemA (GH885_14720, A0A6N7R117)
  (S)-4-amino-5-oxopentanoate + tRNA(Glu) + NADP(+) = L-glutamyl-tRNA(Glu) + NADPH + H(+) [RHEA:12344]
Step 2 of 2: glutamate-1-semialdehyde 2,1-aminomutase (EC 5.4.3.8). Genes: hemL (GH885_14745, A0A6N7R2V4), hemL (GH885_19905, A0A6N7R5Y4)
  (S)-4-amino-5-oxopentanoate = 5-aminolevulinate [RHEA:14265]

Sub-pathway: coproporphyrinogen-III from 5-aminolevulinate
Step 1 of 4: porphobilinogen synthase (EC 4.2.1.24). Genes: hemB (GH885_14740, A0A6N7QZS4)
  2 5-aminolevulinate = porphobilinogen + 2 H2O + H(+) [RHEA:24064]
Step 3 of 4: uroporphyrinogen-III synthase (EC 4.2.1.75). Genes: GH885_14735 (A0A6N7QZS3)
  hydroxymethylbilane = uroporphyrinogen III + H2O [RHEA:18965]
Step 4 of 4: uroporphyrinogen decarboxylase (EC 4.1.1.37). Genes: hemE (GH885_01480, A0A6N7QSN5)
  uroporphyrinogen III + 4 H(+) = coproporphyrinogen III + 4 CO2 [RHEA:19865]
